Organism: Gordonia jinghuaiqii. Proteins placed by automatic annotation (unreviewed entries).

Sub-pathway: 2-amino-4-hydroxy-6-hydroxymethyl-7,8-dihydropteridine diphosphate from 7,8-dihydroneopterin triphosphate
Step 3 of 4: dihydroneopterin aldolase (EC 4.1.2.25); 7,8-dihydroneopterin oxygenase (EC 1.13.11.81). Genes: folB (H1R19_19000, A0A7D7LUG9)
  7,8-dihydroneopterin = 6-hydroxymethyl-7,8-dihydropterin + glycolaldehyde [RHEA:10540]
  7,8-dihydroneopterin + O2 = 7,8-dihydroxanthopterin + glycolaldehyde + formate + H(+) [RHEA:45332]
Step 4 of 4: 2-amino-4-hydroxy-6-hydroxymethyldihydropteridine diphosphokinase (EC 2.7.6.3). Genes: folK (H1R19_18995, A0A7D7LX76)
  6-hydroxymethyl-7,8-dihydropterin + ATP = (7,8-dihydropterin-6-yl)methyl diphosphate + AMP + H(+) [RHEA:11412]

Sub-pathway: 5,6,7,8-tetrahydrofolate from 7,8-dihydrofolate
Step 1 of 1: dihydrofolate reductase (EC 1.5.1.3). Genes: H1R19_10485 (A0A7D7R5R2)
  (6S)-5,6,7,8-tetrahydrofolate + NADP(+) = 7,8-dihydrofolate + NADPH + H(+) [RHEA:15009]

Pathway: tetrahydrofolate biosynthesis (cofactor biosynthesis) in Gordonia jinghuaiqii.
